IMP biosynthesis via de novo pathway in Micromonospora haikouensis

Class: Purine metabolism. Proteins placed by automatic annotation (unreviewed entries).

Sub-pathway: IMP from 5-formamido-1-(5-phospho-D-ribosyl)imidazole-4-carboxamide
Step 1 of 1: IMP cyclohydrolase (EC 3.5.4.10); phosphoribosylaminoimidazolecarboxamide formyltransferase (EC 2.1.2.3). Genes: purH (TK50_19520, A0A0D0X0U6)
  IMP + H2O = 5-formamido-1-(5-phospho-D-ribosyl)imidazole-4-carboxamide [RHEA:18445]
  (6R)-10-formyltetrahydrofolate + 5-amino-1-(5-phospho-beta-D-ribosyl)imidazole-4-carboxamide = 5-formamido-1-(5-phospho-D-ribosyl)imidazole-4-carboxamide + (6S)-5,6,7,8-tetrahydrofolate [RHEA:22192]

Sub-pathway: N(1)-(5-phospho-D-ribosyl)glycinamide from 5-phospho-alpha-D-ribose 1-diphosphate
Step 1 of 2: amidophosphoribosyltransferase (EC 2.4.2.14). Genes: purF (TK50_02500, A0A0D0V0K4)
  5-phospho-beta-D-ribosylamine + L-glutamate + diphosphate = 5-phospho-alpha-D-ribose 1-diphosphate + L-glutamine + H2O [RHEA:14905]
Step 2 of 2: phosphoribosylamine--glycine ligase (EC 6.3.4.13). Genes: purD (TK50_02355, A0A0D0VUZ3)
  5-phospho-beta-D-ribosylamine + glycine + ATP = N(1)-(5-phospho-beta-D-ribosyl)glycinamide + ADP + phosphate + H(+) [RHEA:17453]

Sub-pathway: N(2)-formyl-N(1)-(5-phospho-D-ribosyl)glycinamide from N(1)-(5-phospho-D-ribosyl)glycinamide (10-formyl THF route)
Step 1 of 1: phosphoribosylglycinamide formyltransferase 1 (EC 2.1.2.2). Genes: purN (TK50_19515, A0A0D0WWZ0)
  N(1)-(5-phospho-beta-D-ribosyl)glycinamide + (6R)-10-formyltetrahydrofolate = N(2)-formyl-N(1)-(5-phospho-beta-D-ribosyl)glycinamide + (6S)-5,6,7,8-tetrahydrofolate + H(+) [RHEA:15053]

Sub-pathway: 5-amino-1-(5-phospho-D-ribosyl)imidazole from N(2)-formyl-N(1)-(5-phospho-D-ribosyl)glycinamide
Step 1 of 2: phosphoribosylformylglycinamidine synthase (EC 6.3.5.3). Genes: purL (TK50_02480, A0A0D0VV24), purS (TK50_02470, A0A0D0X022)
  N(2)-formyl-N(1)-(5-phospho-beta-D-ribosyl)glycinamide + L-glutamine + ATP + H2O = 2-formamido-N(1)-(5-O-phospho-beta-D-ribosyl)acetamidine + L-glutamate + ADP + phosphate + H(+) [RHEA:17129]
Step 1 of 2: phosphoribosylformylglycinamidine synthase (EC 6.3.5.3); glutaminase (EC 3.5.1.2). Genes: purQ (TK50_02475, A0A0D0V0J8)
  N(2)-formyl-N(1)-(5-phospho-beta-D-ribosyl)glycinamide + L-glutamine + ATP + H2O = 2-formamido-N(1)-(5-O-phospho-beta-D-ribosyl)acetamidine + L-glutamate + ADP + phosphate + H(+) [RHEA:17129]
  L-glutamine + H2O = L-glutamate + NH4(+) [RHEA:15889]
Step 2 of 2: phosphoribosylformylglycinamidine cyclo-ligase (EC 6.3.3.1). Genes: purM (TK50_02505, A0A0D0VV31)
  2-formamido-N(1)-(5-O-phospho-beta-D-ribosyl)acetamidine + ATP = 5-amino-1-(5-phospho-beta-D-ribosyl)imidazole + ADP + phosphate + H(+) [RHEA:23032]

Sub-pathway: 5-amino-1-(5-phospho-D-ribosyl)imidazole-4-carboxylate from 5-amino-1-(5-phospho-D-ribosyl)imidazole (N5-CAIR route)
Step 1 of 2: 5-(carboxyamino)imidazole ribonucleotide synthase (EC 6.3.4.18). Genes: purK (TK50_06840, A0A0D0X6W5)
  5-amino-1-(5-phospho-beta-D-ribosyl)imidazole + hydrogencarbonate + ATP = 5-carboxyamino-1-(5-phospho-D-ribosyl)imidazole + ADP + phosphate + 2 H(+) [RHEA:19317]
Step 2 of 2: 5-(carboxyamino)imidazole ribonucleotide mutase (EC 5.4.99.18). Genes: purE (TK50_06845, A0A0D0X247)
  5-carboxyamino-1-(5-phospho-D-ribosyl)imidazole + H(+) = 5-amino-1-(5-phospho-D-ribosyl)imidazole-4-carboxylate [RHEA:13193]

Sub-pathway: 5-amino-1-(5-phospho-D-ribosyl)imidazole-4-carboxamide from 5-amino-1-(5-phospho-D-ribosyl)imidazole-4-carboxylate
Step 1 of 2: phosphoribosylaminoimidazolesuccinocarboxamide synthase (EC 6.3.2.6). Genes: purC (TK50_20005, A0A0D0WW02)
  5-amino-1-(5-phospho-D-ribosyl)imidazole-4-carboxylate + L-aspartate + ATP = (2S)-2-[5-amino-1-(5-phospho-beta-D-ribosyl)imidazole-4-carboxamido]succinate + ADP + phosphate + 2 H(+) [RHEA:22628]
Step 2 of 2: adenylosuccinate lyase (EC 4.3.2.2). Genes: TK50_02455 (A0A0D0X0X3)
  (2S)-2-[5-amino-1-(5-phospho-beta-D-ribosyl)imidazole-4-carboxamido]succinate = 5-amino-1-(5-phospho-beta-D-ribosyl)imidazole-4-carboxamide + fumarate [RHEA:23920]
  N(6)-(1,2-dicarboxyethyl)-AMP = fumarate + AMP [RHEA:16853]
